Organism: Eleutherodactylus coqui. Proteins placed by automatic annotation (unreviewed entries).

Sub-pathway: (S)-lactate from pyruvate
Step 1 of 1: L-lactate dehydrogenase (EC 1.1.1.27). Genes: GDO78_019676 (A0A8J6E662)
  (S)-lactate + NAD(+) = pyruvate + NADH + H(+) [RHEA:23444]

Not placed at a step:
Other members. Genes: GDO78_006440 (A0A8J6KG93)

Pathway: pyruvate fermentation to lactate (fermentation) in Eleutherodactylus coqui.
